Type II secretion/Type IV pili in Sideroxyarcus emersonii MIZ01

Genome GCF_021654335.1 (Betaproteobacteria); 20 of 27 orthologous groups present.

- FimT, Type IV pilus assembly protein FimT or FimU (COG4970): L6418_RS08980 (WP_237246586.1, 187 aa)
- GspD, Type II/type III secretion systems/type IV pilus secretin GspD/PulD/PilQ/YscC/InvG/EscC/HrcC,GspD/ SctC family (COG1450): L6418_RS03055 (WP_237248012.1, 613 aa), L6418_RS11575 (WP_237247077.1, 579 aa)
- GspE, Type II secretion system/type IV pilus assembly ATPase GspE/PulE/PilB (COG2804): L6418_RS02095 (WP_237247830.1, 798 aa), L6418_RS03045 (WP_237248010.1, 568 aa), L6418_RS08925 (WP_237246576.1, 594 aa), L6418_RS11645 (WP_237247090.1, 567 aa)
- GspF, Type II secretion system/type IV pilus membrane platform protein GspF/PulF/PilC (COG1459): L6418_RS03040 (WP_237248009.1, 400 aa), L6418_RS11640 (WP_237247089.1, 413 aa), L6418_RS12085 (WP_237247174.1, 406 aa)
- GspL, Type II secretion system/type IV pilus alignment protein GspL/PulL/PilM (COG4972): L6418_RS00425 (WP_237247516.1, 366 aa), L6418_RS11595 (WP_237247081.1, 312 aa)
- GspM, Type II secretion system/type IV pilus alignment protein GspM/PulM/PilN (COG3166): L6418_RS00430 (WP_237247517.1, 195 aa), L6418_RS11590 (WP_237247080.1, 209 aa)
- GspO, Type II secretion system/type IV prepilin peptidase GspO/PulO/PilD (COG1989): L6418_RS12090 (WP_237247175.1, 289 aa)
- GspO, Type II secretion system/type IV prepilin peptidase GspO/PulO/PilD (COG2165): L6418_RS03015 (WP_269807821.1, 235 aa), L6418_RS11620 (WP_237247086.1, 144 aa), L6418_RS11635 (WP_237247088.1, 198 aa), L6418_RS13455 (WP_269807813.1, 144 aa)
- ComE, Type II secretion system/DNA uptake membrane channel ComE/HofQ (COG4796): L6418_RS00445 (WP_237247520.1, 696 aa)
- PilO, Type II secretion system/type IV pilus alignment protein PilO (COG3167): L6418_RS00435 (WP_237247518.1, 208 aa), L6418_RS11585 (WP_237247079.1, 225 aa)
- FimV, Type IV pilus assembly protein FimV (COG3170): L6418_RS09160 (WP_237246621.1, 880 aa)
- PilA, Type IV pilus major pilin PilA (COG4969): L6418_RS08540 (WP_237246503.1, 317 aa)
- PilE, Type IV pilus minor pilin/pseudopilin PilE (COG4968): L6418_RS02105 (WP_237247832.1, 194 aa), L6418_RS08975 (WP_237246585.1, 150 aa)
- PilF, Type IV pilus assembly pilotin PilF, contains TPR repeats (COG3063): L6418_RS03050 (WP_237248011.1, 374 aa), L6418_RS05925 (WP_237248553.1, 254 aa)
- PilJ, PilJ domain of type IV pilus chemoreceptor PilJ (COG6004): L6418_RS13145 (WP_237247379.1, 673 aa)
- PilT, Type IV pilus retraction ATPase PilT/PilU (COG2805): L6418_RS12420 (WP_237247237.1, 347 aa)
- PilV, Type IV pilus minor pilin/pseudopilin PilV (COG4967): L6418_RS08985 (WP_237246587.1, 130 aa), L6418_RS11615 (WP_237247085.1, 163 aa)
- PilW, Type IV pilus minor pilin/pseudopilin PilW (COG4966): L6418_RS08990 (WP_237246588.1, 382 aa)
- PilX, Type IV pilus assembly protein PilX (COG4726): L6418_RS08995 (WP_237246589.1, 220 aa), L6418_RS11605 (WP_237247083.1, 147 aa)
- PilY1, Type IV pilus tip-associated adhesin PilY1 (COG3419): L6418_RS09000 (WP_237246590.1, 1284 aa)
Not found in this genome: EpsS (COG6003), GspC (COG3031), GspN (COG6001), GspS (COG6002), PulJ (COG4795), PilX2 (COG6006), PilY2 (COG6005)
